Organism: Crocosphaera chwakensis CCY0110. Proteins placed by automatic annotation (unreviewed entries).

Sub-pathway: 5-aminolevulinate from L-glutamyl-tRNA(Glu)
Step 1 of 2: glutamyl-tRNA reductase (EC 1.2.1.70). Genes: CY0110_19102 (A3IJF2)
  (S)-4-amino-5-oxopentanoate + tRNA(Glu) + NADP(+) = L-glutamyl-tRNA(Glu) + NADPH + H(+) [RHEA:12344]
Step 2 of 2: glutamate-1-semialdehyde 2,1-aminomutase (EC 5.4.3.8). Genes: hemL (CY0110_21355, A3IRH5)
  (S)-4-amino-5-oxopentanoate = 5-aminolevulinate [RHEA:14265]

Sub-pathway: coproporphyrinogen-III from 5-aminolevulinate
Step 1 of 4: porphobilinogen synthase (EC 4.2.1.24). Genes: CY0110_09622 (A3IGN1), CY0110_32185 (A3IS25)
  2 5-aminolevulinate = porphobilinogen + 2 H2O + H(+) [RHEA:24064]
Step 4 of 4: uroporphyrinogen decarboxylase (EC 4.1.1.37). Genes: hemE (CY0110_29319, A3INF9)
  uroporphyrinogen III + 4 H(+) = coproporphyrinogen III + 4 CO2 [RHEA:19865]

Sub-pathway: protoporphyrinogen-IX from coproporphyrinogen-III (AdoMet route)
Step 1 of 1: coproporphyrinogen dehydrogenase (EC 1.3.98.3). Genes: CY0110_08401 (A3IVA4)
  coproporphyrinogen III + 2 S-adenosyl-L-methionine = protoporphyrinogen IX + 2 5'-deoxyadenosine + 2 L-methionine + 2 CO2 [RHEA:15425]

Sub-pathway: protoporphyrinogen-IX from coproporphyrinogen-III (O2 route)
Step 1 of 1: coproporphyrinogen oxidase (EC 1.3.3.3). Genes: hemF (CY0110_18752, A3IJ82)
  coproporphyrinogen III + O2 + 2 H(+) = protoporphyrinogen IX + 2 CO2 + 2 H2O [RHEA:18257]

Sub-pathway: protoporphyrin-IX from protoporphyrinogen-IX
Step 1 of 1. Genes: CY0110_24171 (A3ILR8)
  protoporphyrinogen IX + 3 A = protoporphyrin IX + 3 AH2 [RHEA:62000]

Pathway: protoporphyrin-IX biosynthesis (porphyrin-containing compound metabolism) in Crocosphaera chwakensis CCY0110.
